EMBL GEMs Citreicella thiooxidans DSM 10146: Purine and Pyrimidine Biosynthesis
Organism: Citreicella thiooxidans DSM 10146
22 reactions and 20 genes.
The model file names no subsystems; reactions are grouped by the subsystem or pathway that their identifiers have in BiGG, VMH, KEGG or MetaCyc, so a group may be only a fragment of its pathway.

1. Adenylosuccinate synthase, EC 6.3.4.4
   L-Aspartate + GTP + IMP -> N6-(1,2-Dicarboxyethyl)-AMP + GDP + 2 H+ + Phosphate  (cytosol)
   Genes: BLQ77_RS03580

2. Adenylsuccinate lyase, EC 4.3.2.2
   N6-(1,2-Dicarboxyethyl)-AMP <-> AMP + Fumarate  (cytosol)
   Genes: purB

3. Adenylosuccinate lyase, EC 4.3.2.2
   (S)-2-[5-Amino-1-(5-phospho-D-ribosyl)imidazole-4-carboxamido]succinate <-> 5-Amino-1-(5-Phospho-D-ribosyl)imidazole-4-carboxamide + Fumarate  (cytosol)
   Genes: purB

4. Phosphoribosylaminoimidazolecarboxamide formyltransferase, EC 2.1.2.3
   10-Formyltetrahydrofolate + 5-Amino-1-(5-Phospho-D-ribosyl)imidazole-4-carboxamide <-> 5-Formamido-1-(5-phospho-D-ribosyl)imidazole-4-carboxamide + 5,6,7,8-Tetrahydrofolate  (cytosol)
   Genes: purH

5. IMP cyclohydrolase, EC 3.5.4.10
   H2O + IMP <-> 5-Formamido-1-(5-phospho-D-ribosyl)imidazole-4-carboxamide  (cytosol)
   Genes: purH

6. Phosphoribosylglycinamide formyltransferase, EC 2.1.2.2
   10-Formyltetrahydrofolate + N1-(5-Phospho-D-ribosyl)glycinamide <-> N2-Formyl-N1-(5-phospho-D-ribosyl)glycinamide + H+ + 5,6,7,8-Tetrahydrofolate  (cytosol)
   Genes: purN

7. Phosphoribosylformylglycinamidine synthase, EC 6.3.5.3
   ATP + N2-Formyl-N1-(5-phospho-D-ribosyl)glycinamide + L-Glutamine + H2O -> ADP + 2-(Formamido)-N1-(5-phospho-D-ribosyl)acetamidine + L-Glutamate + H+ + Phosphate  (cytosol)
   Genes: purL

8. Phosphoribosylaminoimidazole synthase, EC 6.3.3.1
   ATP + 2-(Formamido)-N1-(5-phospho-D-ribosyl)acetamidine -> ADP + 5-amino-1-(5-phospho-D-ribosyl)imidazole + 2 H+ + Phosphate  (cytosol)
   Genes: purM

9. Phosphoribosylaminoimidazole carboxylase, EC 6.3.4.18
   5-amino-1-(5-phospho-D-ribosyl)imidazole + ATP + Bicarbonate -> 5-phosphoribosyl-5-carboxyaminoimidazole + ADP + H+ + Phosphate  (cytosol)

10. Phosphoribosylaminoimidazole carboxylase (mutase rxn), EC 5.4.99.18
   5-amino-1-(5-phospho-D-ribosyl)imidazole-4-carboxylate <-> 5-phosphoribosyl-5-carboxyaminoimidazole  (cytosol)
   Genes: purE

11. Fumarate dependent DHORD, EC 1.3.98.1
   (S)-Dihydroorotate + Fumarate -> Orotate + Succinate  (cytosol)

12. Orotate phosphoribosyltransferase, EC 2.4.2.10
   Orotidine 5'-phosphate + Diphosphate <-> Orotate + 5-Phospho-alpha-D-ribose 1-diphosphate  (cytosol)
   Genes: BLQ77_RS20035 or BLQ77_RS17555

13. Glutamine phosphoribosyldiphosphate amidotransferase, EC 2.4.2.14
   L-Glutamine + H2O + 5-Phospho-alpha-D-ribose 1-diphosphate -> L-Glutamate + Diphosphate + 5-Phospho-beta-D-ribosylamine  (cytosol)
   Genes: WP_089961535.1 or BLQ77_RS25235

14. Phosphoribosylglycinamide synthase, EC 6.3.4.13
   ATP + Glycine + 5-Phospho-beta-D-ribosylamine <-> ADP + N1-(5-Phospho-D-ribosyl)glycinamide + H+ + Phosphate  (cytosol)
   Genes: purM or purD

15. Aspartate carbamoyltransferase, EC 2.1.3.2
   L-Aspartate + Carbamoyl phosphate -> N-Carbamoyl-L-aspartate + H+ + Phosphate  (cytosol)
   Genes: BLQ77_RS06315

16. Dihydroorotase, EC 3.5.2.3
   (S)-Dihydroorotate + H2O <-> N-Carbamoyl-L-aspartate + H+  (cytosol)
   Genes: pyrC or pyrC

17. CTP synthase (glutamine), EC 6.3.4.2
   ATP + L-Glutamine + H2O + UTP -> ADP + CTP + L-Glutamate + 2 H+ + Phosphate  (cytosol)
   Genes: pyrG

18. IMP dehydrogenase, EC 1.1.1.205
   H2O + IMP + NAD+ -> H+ + NADH + Xanthosine 5'-phosphate  (cytosol)
   Genes: guaB

19. GMP synthase, EC 6.3.5.2
   ATP + Ammonium + Xanthosine 5'-phosphate -> AMP + GMP + 2 H+ + Diphosphate  (cytosol)
   Genes: BLQ77_RS27425

20. GMP synthase, EC 6.3.5.2
   ATP + L-Glutamine + H2O + Xanthosine 5'-phosphate -> AMP + L-Glutamate + GMP + 2 H+ + Diphosphate  (cytosol)
   Genes: WP_008885254.1 or BLQ77_RS27425

21. Orotidine-5'-phosphate decarboxylase, EC 4.1.1.23
   H+ + Orotidine 5'-phosphate -> CO2 + UMP  (cytosol)
   Genes: pyrF

22. Phosphoribosylaminoimidazolesuccinocarboxamide synthase, EC 6.3.2.6
   5-amino-1-(5-phospho-D-ribosyl)imidazole-4-carboxylate + L-Aspartate + ATP -> (S)-2-[5-Amino-1-(5-phospho-D-ribosyl)imidazole-4-carboxamido]succinate + ADP + H+ + Phosphate  (cytosol)
   Genes: purC

Genes: purB, BLQ77_RS03580, purH, purE, BLQ77_RS06315, pyrG, pyrC, purN, WP_089961535.1, BLQ77_RS25235, BLQ77_RS27425, WP_008885254.1, guaB, pyrF, BLQ77_RS20035, BLQ77_RS17555, purM, purD, purC, purL